A KEGG organism pathway
Organism: Leisingera aquaemixtae (Prokaryotes > Bacteria > Alphaproteobacteria > Leisingera)
Projected from a reference pathway through KEGG orthologs, so not all of it need apply to this organism.

Reaction sequence 1 (genes listed for only part of it)
Step 1: Sulfur-carrier protein => Adenylyl-[sulfur-carrier protein]. Reaction R07459. No gene is listed for this step.
Step 2: Adenylyl-[sulfur-carrier protein] => Thiocarboxy-[sulfur-carrier protein]. Reaction R07461. No gene is listed for this step.
Step 3: New starting compound: Glycine => Iminoglycine. Glycine + Oxygen <=> Iminoglycine + Hydrogen peroxide (R07463, EC 1.4.3.19). Catalysed by glycine oxidase: R2C4_05555, R2C4_15070.
Step 4: 1-Deoxy-D-xylulose 5-phosphate + Iminoglycine + Thiocarboxy-[sulfur-carrier protein] => 2-[(2R,5Z)-2-Carboxy-4-methylthiazol-5(2H)-ylidene]ethyl phosphate. 1-Deoxy-D-xylulose 5-phosphate + Iminoglycine + Thiocarboxy-[sulfur-carrier protein] <=> 2-[(2R,5Z)-2-Carboxy-4-methylthiazol-5(2H)-ylidene]ethyl phosphate + Sulfur-carrier protein + 2 H2O (R10247, EC 2.8.1.10). Catalysed by thiazole synthase: R2C4_05545.
Step 5: 2-[(2R,5Z)-2-Carboxy-4-methylthiazol-5(2H)-ylidene]ethyl phosphate => 2-(2-Carboxy-4-methylthiazol-5-yl)ethyl phosphate. Reaction R09977. No gene is listed for this step.
Step 6: New starting compound: Aminoimidazole ribotide => 4-Amino-2-methyl-5-(phosphooxymethyl)pyrimidine. Aminoimidazole ribotide + S-Adenosyl-L-methionine <=> 4-Amino-2-methyl-5-(phosphooxymethyl)pyrimidine + 5'-Deoxyadenosine + L-Methionine + Formate + CO (R03472, EC 4.1.99.17). Catalysed by phosphomethylpyrimidine synthase: thiC (R2C4_05560).
Step 7: 4-Amino-2-methyl-5-(phosphooxymethyl)pyrimidine => 4-Amino-5-hydroxymethyl-2-methylpyrimidine diphosphate. ATP + 4-Amino-2-methyl-5-(phosphooxymethyl)pyrimidine <=> ADP + 4-Amino-5-hydroxymethyl-2-methylpyrimidine diphosphate (R04509, EC 2.7.4.7). Catalysed by hydroxymethylpyrimidine/phosphomethylpyrimidine kinase: R2C4_05530.
Step 8: 4-Amino-5-hydroxymethyl-2-methylpyrimidine diphosphate + 2-(2-Carboxy-4-methylthiazol-5-yl)ethyl phosphate => Thiamin monophosphate. 4-Amino-5-hydroxymethyl-2-methylpyrimidine diphosphate + 2-(2-Carboxy-4-methylthiazol-5-yl)ethyl phosphate <=> Thiamin monophosphate + Diphosphate + CO2 (R10712, EC 2.5.1.3). Catalysed by thiamine-phosphate pyrophosphorylase: R2C4_05540, R2C4_08270.
Step 9: Thiamin monophosphate => Thiamin diphosphate. Reaction R00617. No gene is listed for this step.

Reaction sequence 2 (genes listed for only part of it)
Step 1: 5-(2-Hydroxyethyl)-4-methylthiazole => 4-Methyl-5-(2-phosphooxyethyl)thiazole. Reaction R04448. No gene is listed for this step.
Step 2: New starting compound: 4-Amino-5-hydroxymethyl-2-methylpyrimidine => 4-Amino-2-methyl-5-(phosphooxymethyl)pyrimidine. ATP + 4-Amino-5-hydroxymethyl-2-methylpyrimidine <=> ADP + 4-Amino-2-methyl-5-(phosphooxymethyl)pyrimidine (R03471, EC 2.7.1.49). Catalysed by hydroxymethylpyrimidine/phosphomethylpyrimidine kinase: R2C4_05530.
Step 3: 4-Amino-2-methyl-5-(phosphooxymethyl)pyrimidine => 4-Amino-5-hydroxymethyl-2-methylpyrimidine diphosphate. Reaction R04509 (R2C4_05530), as in step 7 of reaction sequence 1.
Step 4: 4-Amino-5-hydroxymethyl-2-methylpyrimidine diphosphate + 4-Methyl-5-(2-phosphooxyethyl)thiazole => Thiamin monophosphate. 4-Amino-5-hydroxymethyl-2-methylpyrimidine diphosphate + 4-Methyl-5-(2-phosphooxyethyl)thiazole <=> Diphosphate + Thiamin monophosphate (R03223, EC 2.5.1.3). Catalysed by thiamine-phosphate pyrophosphorylase: R2C4_05540, R2C4_08270.

Further reactions
- Thiamin monophosphate => Thiamine. Thiamin monophosphate + H2O <=> Thiamine + Orthophosphate (R02135, EC 3.1.3.100). Catalysed by ribosome biogenesis GTPase / thiamine phosphate phosphatase: rsgA (R2C4_03345).
- Thiamine => Thiamin diphosphate. ATP + Thiamine <=> AMP + Thiamin diphosphate (R00619, EC 2.7.6.2). Catalysed by thiamine pyrophosphokinase: R2C4_11905.
- Thiamin diphosphate => Thiamin monophosphate. Thiamin diphosphate + H2O <=> Thiamin monophosphate + Orthophosphate (R00615, EC 3.6.1.-). Catalysed by ribosome biogenesis GTPase / thiamine phosphate phosphatase: rsgA.
- Thiamin diphosphate => Thiamin triphosphate. Thiamin diphosphate + ADP <=> Thiamin triphosphate + AMP (R11319, EC 2.7.4.3). Catalysed by adenylate kinase: R2C4_15900, R2C4_10015.
- Thiamine => Thiamin monophosphate. ATP + Thiamine <=> ADP + Thiamin monophosphate (R02134, EC 2.7.1.89). Catalysed by thiamine kinase: R2C4_17525.
- D-Glyceraldehyde 3-phosphate + Pyruvate => 1-Deoxy-D-xylulose 5-phosphate. Pyruvate + D-Glyceraldehyde 3-phosphate <=> 1-Deoxy-D-xylulose 5-phosphate + CO2 (R05636, EC 2.2.1.7). Catalysed by 1-deoxy-D-xylulose-5-phosphate synthase: dxs (R2C4_18460).
- [Enzyme]-cysteine + L-Cysteine => [Enzyme]-S-sulfanylcysteine. [Enzyme]-cysteine + L-Cysteine <=> [Enzyme]-S-sulfanylcysteine + L-Alanine (R07460, EC 2.8.1.7). Catalysed by cysteine desulfurase: R2C4_08425.

Name of this pathway: Thiamine metabolism - Leisingera aquaemixtae
KEGG pathway laqu00730
Class: Metabolism > Metabolism of cofactors and vitamins
